Fatty acid degradation - Neisseria chenwenguii
KEGG pathway nei00071
Organism: Neisseria chenwenguii (Prokaryotes > Bacteria > Betaproteobacteria > Neisseria)
Derived from the reference map by orthology, which does not show that the pathway is active here.
Class: Metabolism > Lipid metabolism

[Reactions]
* Hexadecanoic acid <=> Palmitoyl-CoA. ATP + Hexadecanoic acid + CoA <=> AMP + Palmitoyl-CoA + Diphosphate (R01280, EC 6.2.1.3). Catalysed by long-chain-fatty-acid---CoA ligase: BG910_10300.
* Primary alcohol <=> Aldehyde. Primary alcohol + NAD+ <=> Aldehyde + NADH + H+ (R00623, EC 1.1.1.1). Catalysed by acetaldehyde dehydrogenase / alcohol dehydrogenase: BG910_08825; alcohol dehydrogenase, propanol-preferring: BG910_11385.
* Aldehyde <=> Fatty acid. Aldehyde + NAD+ + H2O <=> Fatty acid + NADH + H+ (R00631, EC 1.2.1.3). Catalysed by aldehyde dehydrogenase (NAD+): BG910_11380.

[Modules complete in this genome]
* beta-Oxidation, acyl-CoA synthesis (M00086)
